Organism: Trochodendron aralioides
Source: MapMan bin assignment (PLAZA 5.0)

Genes assigned to this bin (1):
- TAR624G1391

MapMan bin: Secondary metabolism > phenolics > flavonoid biosynthesis > anthocyanidins > anthocyanidin reductase
Identifier: 9.2.2.10.3
Parent bin: Secondary metabolism > phenolics > flavonoid biosynthesis > anthocyanidins
